A KEGG organism pathway
Organism: Parasaccharibacter sp. TMW 2.1888 (Prokaryotes > Bacteria > Alphaproteobacteria > Parasaccharibacter)
Derived from the reference map by orthology, which does not show that the pathway is active here.

Reaction sequence 1:
1) Glycerone phosphate <=> D-Glyceraldehyde 3-phosphate. D-Glyceraldehyde 3-phosphate <=> Glycerone phosphate (R01015, EC 5.3.1.1). Catalysed by triosephosphate isomerase (TIM): tpiA (DTQ13_08290).
2) D-Glyceraldehyde 3-phosphate <=> 3-Phospho-D-glyceroyl phosphate. D-Glyceraldehyde 3-phosphate + Orthophosphate + NAD+ <=> 3-Phospho-D-glyceroyl phosphate + NADH + H+ (R01061, EC 1.2.1.12). Catalysed by glyceraldehyde 3-phosphate dehydrogenase (phosphorylating): gap (DTQ13_02785).
3) 3-Phospho-D-glyceroyl phosphate <=> 3-Phospho-D-glycerate. ATP + 3-Phospho-D-glycerate <=> ADP + 3-Phospho-D-glyceroyl phosphate (R01512, EC 2.7.2.3). Catalysed by phosphoglycerate kinase: pgk (DTQ13_02780).
4) 3-Phospho-D-glycerate <=> 2-Phospho-D-glycerate. 2-Phospho-D-glycerate <=> 3-Phospho-D-glycerate (R01518, EC 5.4.2.11). Catalysed by 2,3-bisphosphoglycerate-dependent phosphoglycerate mutase: DTQ13_06975, DTQ13_08900.
5) 2-Phospho-D-glycerate <=> Phosphoenolpyruvate. 2-Phospho-D-glycerate <=> Phosphoenolpyruvate + H2O (R00658, EC 4.2.1.11). Catalysed by enolase 1/2/3: DTQ13_08265.
6) Phosphoenolpyruvate => Pyruvate. ATP + Pyruvate <=> ADP + Phosphoenolpyruvate (R00200, EC 2.7.1.40). Catalysed by pyruvate kinase: pyk (DTQ13_08035).

Reaction sequence 2:
1) Pyruvate + Thiamin diphosphate => 2-(alpha-Hydroxyethyl)thiamine diphosphate. Pyruvate + Thiamin diphosphate <=> 2-(alpha-Hydroxyethyl)thiamine diphosphate + CO2 (R00014, EC 1.2.4.1). Catalysed by pyruvate dehydrogenase E1 component subunit alpha: pdhA (DTQ13_08320); pyruvate dehydrogenase E1 component subunit beta: DTQ13_08325.
2) 2-(alpha-Hydroxyethyl)thiamine diphosphate + Enzyme N6-(lipoyl)lysine <=> [Dihydrolipoyllysine-residue acetyltransferase] S-acetyldihydrolipoyllysine + Thiamin diphosphate (R03270, EC 1.2.4.1). Catalysed by pyruvate dehydrogenase E1 component subunit alpha: pdhA; pyruvate dehydrogenase E1 component subunit beta: DTQ13_08325.
3) [Dihydrolipoyllysine-residue acetyltransferase] S-acetyldihydrolipoyllysine <=> Acetyl-CoA + Enzyme N6-(dihydrolipoyl)lysine. Acetyl-CoA + Enzyme N6-(dihydrolipoyl)lysine <=> CoA + [Dihydrolipoyllysine-residue acetyltransferase] S-acetyldihydrolipoyllysine (R02569, EC 2.3.1.12). Catalysed by pyruvate dehydrogenase E2 component (dihydrolipoyllysine-residue acetyltransferase): DTQ13_08330.
Alternative to steps 1-3: Pyruvate => Acetyl-CoA. Pyruvate + CoA + NAD+ <=> Acetyl-CoA + CO2 + NADH + H+ (R00209, EC 1.2.1.104). Catalysed by pyruvate dehydrogenase E1 component subunit alpha: pdhA; pyruvate dehydrogenase E1 component subunit beta: DTQ13_08325; dihydrolipoyl dehydrogenase: lpdA (DTQ13_08335); pyruvate dehydrogenase E2 component (dihydrolipoyllysine-residue acetyltransferase): DTQ13_08330.
4) Enzyme N6-(dihydrolipoyl)lysine <=> Enzyme N6-(lipoyl)lysine. Enzyme N6-(dihydrolipoyl)lysine + NAD+ <=> Enzyme N6-(lipoyl)lysine + NADH + H+ (R07618, EC 1.8.1.4). Catalysed by dihydrolipoyl dehydrogenase: lpdA.

Reaction sequence 3 (genes listed for only part of it):
1) alpha-D-Glucose => alpha-D-Glucose 6-phosphate. ATP + alpha-D-Glucose <=> ADP + alpha-D-Glucose 6-phosphate (R01786, EC 2.7.1.2). Catalysed by glucokinase: glk (DTQ13_09110).
2) alpha-D-Glucose 6-phosphate <=> D-Fructose 6-phosphate (R13199, EC 5.3.1.9). Catalysed by transaldolase / glucose-6-phosphate isomerase: DTQ13_06895.
3) D-Fructose 6-phosphate => D-Fructose 1,6-bisphosphate. Reaction R00756 or R05805. No gene is listed for this step.
4) D-Fructose 1,6-bisphosphate <=> Glycerone phosphate + D-Glyceraldehyde 3-phosphate (R01068, EC 4.1.2.13). Catalysed by fructose-bisphosphate aldolase, class II: DTQ13_03450.
5) Glycerone phosphate <=> D-Glyceraldehyde 3-phosphate. Reaction R01015 (tpiA), as in step 1 of reaction sequence 1.
6) D-Glyceraldehyde 3-phosphate <=> 3-Phospho-D-glyceroyl phosphate. Reaction R01061 (gap), as in step 2 of reaction sequence 1.
7) 3-Phospho-D-glyceroyl phosphate <=> 3-Phospho-D-glycerate. Reaction R01512 (pgk), as in step 3 of reaction sequence 1.
8) 3-Phospho-D-glycerate <=> 2-Phospho-D-glycerate. Reaction R01518 (DTQ13_06975, DTQ13_08900), as in step 4 of reaction sequence 1.
9) 2-Phospho-D-glycerate <=> Phosphoenolpyruvate. Reaction R00658 (DTQ13_08265), as in step 5 of reaction sequence 1.
10) Phosphoenolpyruvate => Pyruvate. Reaction R00200 (pyk), as in step 6 of reaction sequence 1.

Further reactions:
D-Fructose 1,6-bisphosphate => D-Fructose 6-phosphate. D-Fructose 1,6-bisphosphate + H2O <=> D-Fructose 6-phosphate + Orthophosphate (R00762, EC 3.1.3.11). Catalysed by fructose-1,6-bisphosphatase II / sedoheptulose-1,7-bisphosphatase: glpX (DTQ13_05225).
alpha-D-Glucose <=> beta-D-Glucose (R01602, EC 5.1.3.3). Catalysed by aldose 1-epimerase: DTQ13_02295.
beta-D-Glucose => beta-D-Glucose 6-phosphate. ATP + beta-D-Glucose <=> ADP + beta-D-Glucose 6-phosphate (R01600, EC 2.7.1.2). Catalysed by glucokinase: glk.
alpha-D-Glucose 6-phosphate <=> beta-D-Glucose 6-phosphate (R02739, EC 5.3.1.9). Catalysed by transaldolase / glucose-6-phosphate isomerase: DTQ13_06895.
alpha-D-Glucose 6-phosphate <=> beta-D-Fructose 6-phosphate (R02740, EC 5.3.1.9). Catalysed by transaldolase / glucose-6-phosphate isomerase: DTQ13_06895.
Ethanol <=> Acetaldehyde. Ethanol + NADP+ <=> Acetaldehyde + NADPH + H+ (R00746, EC 1.1.1.2). Catalysed by alcohol dehydrogenase (NADP+): DTQ13_02730.
Ethanol <=> Acetaldehyde. Ethanol + NAD+ <=> Acetaldehyde + NADH + H+ (R00754, EC 1.1.1.1). Catalysed by S-(hydroxymethyl)glutathione dehydrogenase / alcohol dehydrogenase: DTQ13_00205.

Other genes on the map:
DTQ13_03585: alcohol dehydrogenase [K06150; EC 1.1.99.3]

The pathway described above: Glycolysis / Gluconeogenesis - Parasaccharibacter sp. TMW 2.1888
KEGG pathway parz00010
Class: Metabolism > Carbohydrate metabolism

Modules complete in this genome:
Glycolysis, core module involving three-carbon compounds (M00002)
Pyruvate oxidation, pyruvate => acetyl-CoA (M00307)
